EMBL GEMs Perlucidibaca aquatica BK296: Folate Metabolism
Organism: Perlucidibaca aquatica BK296
7 reactions and 6 genes.
The model file names no subsystems; reactions are grouped by the subsystem or pathway that their identifiers have in BiGG, VMH, KEGG or MetaCyc, so a group may be only a fragment of its pathway.

reaction | equation | compartment | EC | gene rule | PMID
Glycolaldehyde dehydrogenase | Glycolaldehyde + H2O + NAD+ -> Glycolate + 2 H+ + NADH | cytosol | 1.2.1.21 | WP_068857459.1 | -
2-amino-4-hydroxy-6-hydroxymethyldihydropteridine diphosphokinase | ATP + 2 Amino 4 hydroxy 6 hydroxymethyl 7 8 dihydropteridine -> AMP + H+ + 2 Amino 4 hydroxy 6 hydroxymethyl 7 8 dihydropteridine diphosphate | cytosol | - | WP_094078657.1 | -
Dihydropteroate synthase | 4-Aminobenzoate + 2 Amino 4 hydroxy 6 hydroxymethyl 7 8 dihydropteridine diphosphate -> Dihydropteroate + Diphosphate | cytosol | 2.5.1.15 | WP_068857438.1 | -
Methylenetetrahydrofolate dehydrogenase (NADP) | 5,10-Methylenetetrahydrofolate + NADP+ <-> 5,10-Methenyltetrahydrofolate + NADPH | cytosol | 1.5.1.5 | WP_068859487.1 | -
Methenyltetrahydrofolate cyclohydrolase | H2O + 5,10-Methenyltetrahydrofolate <-> 10-Formyltetrahydrofolate + H+ | cytosol | 3.5.4.9 | WP_068859487.1 | -
Formyltetrahydrofolate deformylase | 10-Formyltetrahydrofolate + H2O -> Formate + H+ + 5,6,7,8-Tetrahydrofolate | cytosol | 3.5.1.10 | WP_094078687.1 | -
5 10 methylenetetrahydrofolatereductase  NADPH | 2 H+ + 5,10-Methylenetetrahydrofolate + NADPH -> 5-Methyltetrahydrofolate + NADP+ | cytosol | 1.5.1.20 | WP_068857935.1 | -